# Teichoic acid biosynthesis - Melaminivora jejuensis
KEGG pathway mje00552
Organism: Melaminivora jejuensis (Prokaryotes > Bacteria > Betaproteobacteria > Melaminivora)
Projected from a reference pathway through KEGG orthologs, so not all of it need apply to this organism.
Class: Metabolism > Glycan biosynthesis and metabolism

Teichoic acids (TAs) are a class of cell surface glycopolymers found in the cell wall of Gram-positive bacteria. They are anionic polymers consisting of glycerol phosphate (GroP) or ribitol phosphate (RboP) repeat units linked by phosphodiester bonds. There are two types of teichoic acids: wall teichoic acid (WTA), which is attached to peptidoglycan by a disaccharide linkage unit, and lipoteichoic acid (LTA), which is attached to the plasma membrane by the Glc-DAG anchor. The repat units of both WTA and LTA may further be modified by glycosyl residues and/or D-alanine esters, generating structural variations.

Reactions:
  di-trans,poly-cis-Undecaprenyl diphosphate => di-trans,poly-cis-Undecaprenyl phosphate. di-trans,poly-cis-Undecaprenyl diphosphate + H2O <=> di-trans,poly-cis-Undecaprenyl phosphate + Orthophosphate (R05627, EC 3.6.1.27). Catalysed by undecaprenyl-diphosphatase: LVC68_12720.
